Solute transport > carrier-mediated transport > CDF superfamily > CDF family
Miscanthus sinensis, MapMan bin assignment (PLAZA 5.0)

Identifier: 24.2.9.2
Parent bin: Solute transport > carrier-mediated transport > CDF superfamily
Child terms with annotated genes: Solute transport > carrier-mediated transport > CDF superfamily > CDF family > iron/zinc cation transporter (Fe/Zn-CDF) (2); Solute transport > carrier-mediated transport > CDF superfamily > CDF family > manganese cation transporter (Mn-CDF) (10); Solute transport > carrier-mediated transport > CDF superfamily > CDF family > zinc cation transporter (Zn-CDF) (6); Solute transport > carrier-mediated transport > CDF superfamily > CDF family > metal cation transporter (2)

Solute transport > carrier-mediated transport > CDF superfamily > CDF family > iron/zinc cation transporter (Fe/Zn-CDF) (2):
- Misin01G355800
- Misin02G346300

Solute transport > carrier-mediated transport > CDF superfamily > CDF family > manganese cation transporter (Mn-CDF) (10):
Misin08G292900 Misin19G265800 Misin01G422100 Misin06G316300 Misin07G508800 Misin06G070000 Misin19G265900 Misin02G404700 Misin05G344400 Misin05G074800

Solute transport > carrier-mediated transport > CDF superfamily > CDF family > zinc cation transporter (Zn-CDF) (6):
MisinT066600 MisinT067000 Misin13G105400 Misin16G041600 Misin07G310600 Misin17G033300

Solute transport > carrier-mediated transport > CDF superfamily > CDF family > metal cation transporter (2):
- Misin11G033100
- Misin12G043800
